Organism: Gracilibacillus kekensis. Proteins placed by automatic annotation (unreviewed entries).

Sub-pathway: heme O from protoheme
Step 1 of 1: heme o synthase (EC 2.5.1.141). Genes: ctaB (SAMN05216179_0338, A0A1M7JEX2), ctaB (SAMN05216179_1138, A0A1M7MAZ5)
  heme b + (2E,6E)-farnesyl diphosphate + H2O = Fe(II)-heme o + diphosphate [RHEA:28070]

Pathway: heme O biosynthesis (porphyrin-containing compound metabolism) in Gracilibacillus kekensis.
